Pathway: Sesquiterpenoid and triterpenoid biosynthesis - Crossiella sp. CA-258035
KEGG pathway cros00909
Organism: Crossiella sp. CA-258035 (Prokaryotes > Bacteria > Actinomycetota > Crossiella)
Derived from the reference map by orthology, which does not show that the pathway is active here.
Class: Metabolism > Metabolism of terpenoids and polyketides

[Reactions]
  Squalene <=> Diploptene (R07322, EC 5.4.99.17). Catalysed by squalene-hopene/tetraprenyl-beta-curcumene cyclase: N8J89_18605, N8J89_23875.
  Squalene => Diplopterol. Squalene + H2O <=> Diplopterol (R07323, EC 4.2.1.129). Catalysed by squalene-hopene/tetraprenyl-beta-curcumene cyclase: N8J89_18605, N8J89_23875.
  trans,trans-Farnesyl diphosphate => (1E,4S,5E,7R)-Germacra-1(10),5-dien-11-ol. trans,trans-Farnesyl diphosphate + H2O <=> (1E,4S,5E,7R)-Germacra-1(10),5-dien-11-ol + Diphosphate (R07647, EC 4.2.3.22). Catalysed by germacradienol/geosmin synthase: N8J89_23320.
  (1E,4S,5E,7R)-Germacra-1(10),5-dien-11-ol => Geosmin. (1E,4S,5E,7R)-Germacra-1(10),5-dien-11-ol + H2O <=> Geosmin + Acetone (R09487, EC 4.1.99.16). Catalysed by germacradienol/geosmin synthase: N8J89_23320.
  trans,trans-Farnesyl diphosphate => (-)-Germacrene D. trans,trans-Farnesyl diphosphate <=> (-)-Germacrene D + Diphosphate (R07648, EC 4.2.3.75). Catalysed by germacradienol/geosmin synthase: N8J89_23320.
